One subsystem of AGORA2 Mediterraneibacter massiliensis DSM 100837, a genome-scale metabolic model of Mediterraneibacter massiliensis DSM 100837, version 2.01: 11 reactions and 12 genes.
Reactions are grouped by the subsystem they have in other AGORA2 strains.

1. ATP phosphoribosyltransferase, EC 2.4.2.17
   ATP + 5-Phospho-alpha-D-ribose 1-diphosphate → Diphosphate + 1-(5-Phosphoribosyl)-ATP  (cytoplasm)
   Genes: BN3282_RS12155 or BN3282_RS12150

2. phosphoribosyl-ATP pyrophosphatase, EC 3.6.1.31
   H2O + 1-(5-Phosphoribosyl)-ATP → H+ + Diphosphate + 1-(5-Phosphoribosyl)-AMP  (cytoplasm)
   Genes: BN3282_RS12135

3. phosphoribosyl-AMP cyclohydrolase, EC 3.5.4.19
   H2O + 1-(5-Phosphoribosyl)-AMP → 1-(5-Phosphoribosyl)-5-[(5-phosphoribosylamino)methylideneamino]imidazole-4-carboxamide  (cytoplasm)
   Genes: BN3282_RS12135

4. 1-(5-phosphoribosyl)-5-[(5-phosphoribosylamino)methylideneamino)imidazole-4-carboxamide isomerase, EC 5.3.1.16
   1-(5-Phosphoribosyl)-5-[(5-phosphoribosylamino)methylideneamino]imidazole-4-carboxamide ⇌ 5-[(5-phospho-1-deoxyribulos-1-ylamino)methylideneamino]-1-(5-phosphoribosyl)imidazole-4-carboxamide  (cytoplasm)
   Genes: BN3282_RS13740

5. Imidazole-glycerol-3-phosphate synthase, EC 2.4.2.-
   L-glutamine + 5-[(5-phospho-1-deoxyribulos-1-ylamino)methylideneamino]-1-(5-phosphoribosyl)imidazole-4-carboxamide → 5-Amino-1-(5-Phospho-D-ribosyl)imidazole-4-carboxamide + D-erythro-1-(Imidazol-4-yl)glycerol 3-phosphate + L-glutamate + H+  (cytoplasm)
   Genes: BN3282_RS06690 or BN3282_RS06685

6. imidazoleglycerol-phosphate dehydratase, EC 4.2.1.19
   D-erythro-1-(Imidazol-4-yl)glycerol 3-phosphate → H2O + 3-(Imidazol-4-yl)-2-oxopropyl phosphate  (cytoplasm)
   Genes: BN3282_RS12140

7. Histidinol-phosphate aminotransferase (EC 2.6.1.9)
   2-Oxoglutarate + L-Histidinol phosphate ⇌ L-glutamate + 3-(Imidazol-4-yl)-2-oxopropyl phosphate  (cytoplasm)
   Genes: BN3282_RS11140 and BN3282_RS01640

8. histidinol-phosphatase, EC 3.1.3.15
   H2O + L-Histidinol phosphate → L-Histidinol + phosphate  (cytoplasm)
   Genes: BN3282_RS11305

9. L-histidinol:NAD+ oxidoreductase
   L-Histidinol + NAD+ ⇌ H+ + L-Histidinal + NADH  (cytoplasm)
   Genes: BN3282_RS12145

10. L-histidinal:NAD+ oxidoreductase
   H2O + L-Histidinal + NAD+ → 2 H+ + L-histidine + NADH  (cytoplasm)
   Genes: BN3282_RS12145

11. Imidazole Acetaldeyde Dehydrogenase, EC 1.2.1.3
   H2O + imidazole-4-acetaldehyde + NAD+ → 2 H+ + imidazol-4-ylacetate + NADH  (cytoplasm)
   Genes: BN3282_RS02300

Genes: BN3282_RS12155, BN3282_RS12150, BN3282_RS12145, BN3282_RS11305, BN3282_RS11140, BN3282_RS01640, BN3282_RS06690, BN3282_RS06685, BN3282_RS12140, BN3282_RS02300, BN3282_RS12135, BN3282_RS13740

Subsystem: Histidine metabolism